Protein glycosylation in Methylobacillus rhizosphaerae

Class: Protein modification. Proteins placed by automatic annotation (unreviewed entries).

Other members. Genes: SAMN05192560_0721 (A0A238YN74)
